Organism: Streptomyces capillispiralis. Proteins placed by automatic annotation (unreviewed entries).

Member: glutamate--cysteine ligase (EC 6.3.2.2). Genes: egtA (FHX78_11462, A0A561T8V7)
  L-cysteine + L-glutamate + ATP = gamma-L-glutamyl-L-cysteine + ADP + phosphate + H(+) [RHEA:13285]
Member: L-histidine N(alpha)-methyltransferase (EC 2.1.1.44). Genes: egtD (FHX78_11465, A0A561T8V8)
  L-histidine + 3 S-adenosyl-L-methionine = hercynine + 3 S-adenosyl-L-homocysteine + 3 H(+) [RHEA:38471]
Member: gamma-glutamyl hercynylcysteine S-oxide synthase (EC 1.14.99.50). Genes: egtB (FHX78_11463, A0A561T8U2)
  gamma-L-glutamyl-L-cysteine + hercynine + O2 = gamma-L-glutamyl-hercynylcysteine S-oxide + H2O [RHEA:42672]
Member: gamma-glutamyl hercynylcysteine S-oxide hydrolase (EC 3.5.1.118). Genes: egtC (FHX78_11464, A0A561T8W1)
  gamma-L-glutamyl-hercynylcysteine S-oxide + H2O = S-(hercyn-2-yl)-L-cysteine S-oxide + L-glutamate [RHEA:42684]

Pathway: ergothioneine biosynthesis (amino-acid biosynthesis) in Streptomyces capillispiralis.
